# Teichoic acid biosynthesis - Vagococcus hydrophili
KEGG pathway vhy00552
Organism: Vagococcus hydrophili (Prokaryotes > Bacteria > Bacilli > Vagococcus)
Projected from a reference pathway through KEGG orthologs, so not all of it need apply to this organism.
Class: Metabolism > Glycan biosynthesis and metabolism

Teichoic acids (TAs) are a class of cell surface glycopolymers found in the cell wall of Gram-positive bacteria. They are anionic polymers consisting of glycerol phosphate (GroP) or ribitol phosphate (RboP) repeat units linked by phosphodiester bonds. There are two types of teichoic acids: wall teichoic acid (WTA), which is attached to peptidoglycan by a disaccharide linkage unit, and lipoteichoic acid (LTA), which is attached to the plasma membrane by the Glc-DAG anchor. The repat units of both WTA and LTA may further be modified by glycosyl residues and/or D-alanine esters, generating structural variations.

## Reactions
* di-trans,poly-cis-Undecaprenyl diphosphate => di-trans,poly-cis-Undecaprenyl phosphate. di-trans,poly-cis-Undecaprenyl diphosphate + H2O <=> di-trans,poly-cis-Undecaprenyl phosphate + Orthophosphate (R05627, EC 3.6.1.27). Catalysed by undecaprenyl-diphosphatase: G7082_14030; undecaprenyl-diphosphatase: G7082_04850.
* D-Alanine + (DAG)1 (Glc)2 (GlcNAc)1 (Gro)2 (*)1 (P)2 => (Ala)1 (DAG)1 (Glc)2 (GlcNAc)1 (Gro)2 (*)1 (P)2. ATP + D-Alanine + G13185 <=> AMP + Diphosphate + G13186 (R12812, EC 6.1.1.13). Catalysed by D-alanine--poly(phosphoribitol) ligase subunit 1: dltA (G7082_11285); membrane protein involved in D-alanine export: dltB (G7082_11290); D-alanine transfer protein: dltD (G7082_11300); D-alanine--poly(phosphoribitol) ligase subunit 2: dltC (G7082_11295).
* D-Alanine + (DAG)1 (Gal)2 (Glc)1 (Gro)2 (*)1 (P)2 => (Ala)1 (DAG)1 (Gal)2 (Glc)1 (Gro)2 (*)1 (P)2. ATP + D-Alanine + G13192 <=> AMP + Diphosphate + G13193 (R12904, EC 6.1.1.13). Catalysed by D-alanine--poly(phosphoribitol) ligase subunit 1: dltA; membrane protein involved in D-alanine export: dltB; D-alanine transfer protein: dltD; D-alanine--poly(phosphoribitol) ligase subunit 2: dltC.
* UDP-N-acetyl-D-glucosamine + di-trans,poly-cis-Undecaprenyl phosphate => N-Acetyl-alpha-D-glucosaminyl-diphospho-ditrans,octacis-undecaprenol. UDP-N-acetyl-D-glucosamine + di-trans,poly-cis-Undecaprenyl phosphate <=> N-Acetyl-alpha-D-glucosaminyl-diphospho-ditrans,octacis-undecaprenol + UMP (R12859, EC 2.7.8.33). Catalysed by UDP-GlcNAc:undecaprenyl-phosphate/decaprenyl-phosphate GlcNAc-1-phosphate transferase: G7082_02280.
* N-Acetyl-alpha-D-glucosaminyl-diphospho-ditrans,octacis-undecaprenol + UDP-N-acetyl-D-mannosamine => N-Acetyl-beta-D-mannosaminyl-(1->4)-N-acetyl-alpha-D-glucosaminyl-diphospho-ditrans,octacis-undecaprenol. UDP-N-acetyl-D-mannosamine + N-Acetyl-alpha-D-glucosaminyl-diphospho-ditrans,octacis-undecaprenol <=> N-Acetyl-beta-D-mannosaminyl-(1->4)-N-acetyl-alpha-D-glucosaminyl-diphospho-ditrans,octacis-undecaprenol + UDP (R06129, EC 2.4.1.187). Catalysed by N-acetylglucosaminyldiphosphoundecaprenol N-acetyl-beta-D-mannosaminyltransferase: G7082_02260.
* N-Acetyl-beta-D-mannosaminyl-(1->4)-N-acetyl-alpha-D-glucosaminyl-diphospho-ditrans,octacis-undecaprenol + CDP-glycerol => 4-O-[(2R)-1-Glycerophospho]-N-acetyl-beta-D-mannosaminyl-(1->4)-N-acetyl-alpha-D-glucosaminyl-diphospho-ditrans,octacis-undecaprenol. CDP-glycerol + N-Acetyl-beta-D-mannosaminyl-(1->4)-N-acetyl-alpha-D-glucosaminyl-diphospho-ditrans,octacis-undecaprenol <=> CMP + 4-O-[(2R)-1-Glycerophospho]-N-acetyl-beta-D-mannosaminyl-(1->4)-N-acetyl-alpha-D-glucosaminyl-diphospho-ditrans,octacis-undecaprenol (R12860, EC 2.7.8.44). Catalysed by teichoic acid glycerol-phosphate primase: G7082_02265.
* CDP-glycerol + 4-O-[(2R)-1-Glycerophospho]-N-acetyl-beta-D-mannosaminyl-(1->4)-N-acetyl-alpha-D-glucosaminyl-diphospho-ditrans,octacis-undecaprenol => PolyGroP-WTA. n CDP-glycerol + 4-O-[(2R)-1-Glycerophospho]-N-acetyl-beta-D-mannosaminyl-(1->4)-N-acetyl-alpha-D-glucosaminyl-diphospho-ditrans,octacis-undecaprenol <=> n CMP + PolyGroP-WTA (R12861, EC 2.7.8.12). Catalysed by CDP-glycerol glycerophosphotransferase: G7082_02020, G7082_02245.
* PolyGroP-WTA + UDP-D-glucose => alpha-Glycosylated WTA. n UDP-D-glucose + PolyGroP-WTA <=> n UDP + alpha-Glycosylated WTA (R12862, EC 2.4.1.52). Catalysed by poly(glycerol-phosphate) alpha-glucosyltransferase: G7082_02510.
* D-Alanine + alpha-Glycosylated WTA => (Ala)1 (Glc)1 (GlcNAc)1 (Gro)2 (ManNAc)1 (*)1 (P)2 (PP-Und)1. ATP + D-Alanine + alpha-Glycosylated WTA <=> AMP + Diphosphate + G13180 (R12863, EC 6.1.1.13). Catalysed by D-alanine--poly(phosphoribitol) ligase subunit 1: dltA; membrane protein involved in D-alanine export: dltB; D-alanine transfer protein: dltD; D-alanine--poly(phosphoribitol) ligase subunit 2: dltC.
* D-Alanine + beta-Glycosylated WTA => (Ala)1 (Glc)1 (GlcNAc)1 (Gro)1 (ManNAc)1 (Rib-ol)2 (*)1 (P)3 (PP-Und)1. ATP + D-Alanine + beta-Glycosylated WTA <=> AMP + Diphosphate + G13171 (R12867, EC 6.1.1.13). Catalysed by D-alanine--poly(phosphoribitol) ligase subunit 1: dltA; membrane protein involved in D-alanine export: dltB; D-alanine transfer protein: dltD; D-alanine--poly(phosphoribitol) ligase subunit 2: dltC.
* CDP-glycerol + 4-O-[(2R)-1-Glycerophospho]-N-acetyl-beta-D-mannosaminyl-(1->4)-N-acetyl-alpha-D-glucosaminyl-diphospho-ditrans,octacis-undecaprenol => (GlcNAc)1 (Gro)2 (ManNAc)1 (P)2 (PP-Und)1. CDP-glycerol + 4-O-[(2R)-1-Glycerophospho]-N-acetyl-beta-D-mannosaminyl-(1->4)-N-acetyl-alpha-D-glucosaminyl-diphospho-ditrans,octacis-undecaprenol <=> CMP + G13172 (R12868, EC 2.7.8.45). Catalysed by teichoic acid glycerol-phosphate transferase: G7082_02250.
* D-Alanine + alpha-O-GlcNAcylated WTA => (Ala)1 (GlcNAc)2 (Gro)2 (ManNAc)1 (Rib-ol)1 (*)1 (P)3 (PP-Und)1. ATP + D-Alanine + alpha-O-GlcNAcylated WTA <=> AMP + Diphosphate + G13175 (R12871, EC 6.1.1.13). Catalysed by D-alanine--poly(phosphoribitol) ligase subunit 1: dltA; membrane protein involved in D-alanine export: dltB; D-alanine transfer protein: dltD; D-alanine--poly(phosphoribitol) ligase subunit 2: dltC.
* D-Alanine + beta-O-GlcNAcylated WTA => (Ala)1 (GlcNAc)2 (Gro)2 (ManNAc)1 (Rib-ol)1 (*)1 (P)3 (PP-Und)1. ATP + D-Alanine + beta-O-GlcNAcylated WTA <=> AMP + Diphosphate + G13177 (R12873, EC 6.1.1.13). Catalysed by D-alanine--poly(phosphoribitol) ligase subunit 1: dltA; membrane protein involved in D-alanine export: dltB; D-alanine transfer protein: dltD; D-alanine--poly(phosphoribitol) ligase subunit 2: dltC.
* D-Alanine + (GlcNAc)2 (Gro)2 (ManNAc)1 (Rib-ol)1 (*)1 (P)3 (PP-Und)1 => (Ala)1 (GlcNAc)2 (Gro)2 (ManNAc)1 (Rib-ol)1 (*)1 (P)3 (PP-Und)1. ATP + D-Alanine + G13178 <=> AMP + Diphosphate + G13179 (R12875, EC 6.1.1.13). Catalysed by D-alanine--poly(phosphoribitol) ligase subunit 1: dltA; membrane protein involved in D-alanine export: dltB; D-alanine transfer protein: dltD; D-alanine--poly(phosphoribitol) ligase subunit 2: dltC.
* UDP-N-acetyl-alpha-D-glucosamine => UDP-2-acetamido-4-dehydro-2,6-dideoxyglucose. UDP-N-acetyl-alpha-D-glucosamine <=> UDP-2-acetamido-4-dehydro-2,6-dideoxyglucose + H2O (R10266, EC 4.2.1.135). Catalysed by UDP-N-acetylglucosamine 4,6-dehydratase: G7082_02220.
* Phosphatidylglycerol + Glc2-DAG => GroP-Glc2DAG. Phosphatidylglycerol + Glc2-DAG <=> 1,2-Diacyl-sn-glycerol + GroP-Glc2DAG (R12900, EC 2.7.8.20). Catalysed by lipoteichoic acid synthase: G7082_11820.
* Phosphatidylglycerol + GroP-Glc2DAG => Polyglycerolphosphate lipoteichoic acid. n Phosphatidylglycerol + GroP-Glc2DAG <=> n 1,2-Diacyl-sn-glycerol + Polyglycerolphosphate lipoteichoic acid (R12901). Catalysed by lipoteichoic acid synthase: G7082_11820.
* UDP-D-glucose + 1,2-Diacyl-sn-glycerol => alpha-Glc-DAG. UDP-D-glucose + 1,2-Diacyl-sn-glycerol <=> UDP + alpha-Glc-DAG (R12902, EC 2.4.1.337). Catalysed by 1,2-diacylglycerol 3-alpha-glucosyltransferase: G7082_01955.
* UDP-D-galactose + alpha-Glc-DAG => GalGlc-DAG. UDP-D-galactose + alpha-Glc-DAG <=> UDP + GalGlc-DAG (R12903, EC 2.4.1.-). Catalysed by 1,2-diacylglycerol-3-alpha-glucose alpha-1,2-galactosyltransferase: G7082_01960.
* Phosphatidylglycerol + GroP-Gal-Glc-DAG => Polyglycerolphosphate lipoteichoic acid. n Phosphatidylglycerol + GroP-Gal-Glc-DAG <=> n 1,2-Diacyl-sn-glycerol + Polyglycerolphosphate lipoteichoic acid (R12813). Catalysed by lipoteichoic acid synthase: G7082_11820.

## Other genes on the map
* G7082_01365: transcriptional regulator [K01005; EC 2.7.8.-]
* G7082_02275: LCP family protein [K01005; EC 2.7.8.-]
* G7082_13315: LCP family protein [K01005; EC 2.7.8.-]
